Nucleotide metabolism > purines > phosphotransfers > guanylate kinase
Brassica oleracea, MapMan bin assignment (PLAZA 5.0)

Identifier: 6.1.4.2
Parent bin: Nucleotide metabolism > purines > phosphotransfers

Genes assigned to this bin (4):
BolC4t25038H, BolC8t50910H, BolC6t37610H, BolC5t34759H
